MapMan bin: RNA processing > RNA modification > tRNA methylation > TRM11-TRM112 tRNA guanosine-methyltransferase complex > component TRM11
Species: Carpinus fangiana
Database: MapMan bin assignment (PLAZA 5.0)
Identifier: 16.5.7.5.1
Parent bin: RNA processing > RNA modification > tRNA methylation > TRM11-TRM112 tRNA guanosine-methyltransferase complex

Genes assigned to this bin (2):
- Cfa010154
- Cfa021801
